L-alanine degradation via dehydrogenase pathway in Williamsia sterculiae

Class: Amino-acid degradation. Proteins placed by automatic annotation (unreviewed entries).

Sub-pathway: NH(3) and pyruvate from L-alanine
Step 1 of 1: alanine dehydrogenase (EC 1.4.1.1). Genes: SAMN05445060_1164 (A0A1N7ED19)
  L-alanine + NAD(+) + H2O = pyruvate + NH4(+) + NADH + H(+) [RHEA:18405]
